Organism: Amaranthus hypochondriacus
Source: AhypochondriacusCyc enzyme list, placed on PMN pathways by enzyme name (computationally predicted pathway/genome database)

Reactions in order:
1. NAD(P)H + 2-oxoglutarate + ammonium + H+ <=> NAD(P)+ + H2O + L-glutamate (EC 1.4.1.3)
   enzyme: glutamate dehydrogenase, encoded by AH000356, AH006921, AH020258
2. L-glutamate + ATP => γ-L-glutamyl 5-phosphate + ADP (EC 2.7.2.11)
   enzyme: glutamate 5-kinase, encoded by AH022993, AH016447
3. γ-L-glutamyl 5-phosphate + NADPH + H+ => L-glutamate 5-semialdehyde + phosphate + NADP+ (EC 1.2.1.41)
   enzyme: glutamate-5-semialdehyde dehydrogenase, encoded by AH022993, AH016447
4. L-glutamate + L-glutamate 5-semialdehyde => L-ornithine + 2-oxoglutarate (EC 2.6.1.13)
   enzyme: ornithine aminotransferase, encoded by AH014703

Genes (6): AH000356, AH006921, AH020258, AH022993, AH016447, AH014703

The pathway described above is: L-ornithine biosynthesis II

Identifier: ARGININE-SYN4-PWY
Pathway class: L-Ornithine Biosynthesis
Evidence in the reference record: computational

Summary (from the reference record of this pathway):
General Background L-ornithine is an amino acid, but it is not a component of proteins nor is it coded for by DNA. In mammals, it plays a role in the urea cycle for the disposal of ammonia where it is synthesized from L-arginine by arginase 1. It is also a precursor of L-arginine synthesis in the urea cycle and nitric oxide biosynthesis II (mammals). The initial steps of ornithine biosynthesis in lower organisms proceeds either via N acetylated intermediates or the use of a dedicated carrier protein to protect the intermediates. This is presumed to prevent the spontaneous cyclization of glutamate derivatives, which leads to proline biosynthesis [PMID 12633501]. Indeed in mammals, L-glutamate-5-semialdehyde can spontaneously cyclize to (S)-1-pyrroline-5-carboxylate, an intermediate in L-proline biosynthesis I. In lower organisms that lack the nitric oxide biosynthesis II (mammals) and urea cycle, ornithine participates in the de novo biosynthesis of L-arginine. About this Pathway This pathway describes the de novo biosynthesis of L-ornithine from 2-oxoglutarate which occurs in the mitochondria. L-glutamate is formed from 2-oxoglutarate within the mitochondrial matrix by the mitochondrial glutamate dehydrogenases [PMID 8207021]. L-glutamate is then converted to L-glutamate-5-semialdehyde by mitochondrial δ-1-pyrroline-5-carboxylate synthase [PMID 8761662]. The conversion of L-glutamate-5-semialdehyde to L-ornithine occurs within the mitochondrial lumen by ornithine aminotransferase [PMID 2507357]. At this point, L-ornithine can enter either nitric oxide biosynthesis II (mammals) or urea cycle to synthesize L-arginine.
